Lipopolysaccharide Biosynthesis / Recycling in Erythrobacter gangjinensis CGMCC1 15024
Subsystem of EMBL GEMs Erythrobacter gangjinensis CGMCC1 15024, a genome-scale metabolic model of Erythrobacter gangjinensis CGMCC1 15024. It holds 4 reactions.
The model file names no subsystems; reactions are grouped by the subsystem or pathway that their identifiers have in BiGG, VMH, KEGG or MetaCyc, so a group may be only a fragment of its pathway.

- Undecaprenyl phosphate + UDPgalactose → UMP + Undecaprenyl-diphosphate-galactose in the cytosol. Galactosyltransferase LPS O antigen biosynthesis, no gene assigned.
- DTDP-L-rhamnose + Undecaprenyl-diphosphate-galactose → DTDP + H+ + Undecaprenyl-diphosphate-galactose-rhamnose in the cytosol. Rhamnosyl transferase LPS O antigen biosynthesis, no gene assigned.
- GDP-D-mannose + Undecaprenyl-diphosphate-galactose-rhamnose → GDP + H+ + Undecaprenyl-diphosphate-galactose-rhamnose-mannose in the cytosol. Mannosyl transferase LPS O antigen biosynthesis, no gene assigned.
- Undecaprenyl-diphosphate-galactose-rhamnose-mannose + CDP-abequose → CDP + H+ + Undecaprenyl diphosphate galactose-rhamnose-mannose-abequose in the cytosol. Abequosyl transferase LPS O antigen biosynthesis, no gene assigned.